Organism: Rothia aeria F0474. Proteins placed by automatic annotation (unreviewed entries).

Other members. Genes: mtnN (HMPREF1324_0436, I0UQS7)

Pathway: L-methionine biosynthesis via salvage pathway (amino-acid biosynthesis) in Rothia aeria F0474.
